Dimethylallyl diphosphate biosynthesis in Candidatus Blochmanniella vafra str. BVAF

Class: Isoprenoid biosynthesis. Proteins placed by automatic annotation (unreviewed entries).

Sub-pathway: dimethylallyl diphosphate from (2E)-4-hydroxy-3-methylbutenyl diphosphate
Step 1 of 1: 4-hydroxy-3-methylbut-2-enyl diphosphate reductase (EC 1.17.7.4). Genes: ispH (BVAF_121, E8Q5N1)
  dimethylallyl diphosphate + 2 oxidized [2Fe-2S]-[ferredoxin] + H2O = (2E)-4-hydroxy-3-methylbut-2-enyl diphosphate + 2 reduced [2Fe-2S]-[ferredoxin] + 2 H(+) [RHEA:24825]
  isopentenyl diphosphate + 2 oxidized [2Fe-2S]-[ferredoxin] + H2O = (2E)-4-hydroxy-3-methylbut-2-enyl diphosphate + 2 reduced [2Fe-2S]-[ferredoxin] + 2 H(+) [RHEA:24488]
